L-alanine degradation via transaminase pathway in Mus musculus

Class: Amino-acid degradation. Proteins placed by automatic annotation (unreviewed entries).

Sub-pathway: pyruvate from L-alanine
Step 1 of 1: alanine transaminase (EC 2.6.1.2). Genes: Gpt (Q566C3)
  L-alanine + 2-oxoglutarate = pyruvate + L-glutamate [RHEA:19453]
